Pathway: Two-component system - Synechocystis sp. PCC 6803
KEGG pathway syz02020
Organism: Synechocystis sp. PCC 6803 (Prokaryotes > Bacteria > Cyanobacteriota > Synechocystis)
The steps and any description are KEGG's general ones. This genome's genes are matched to them by orthology.
Class: Environmental Information Processing > Signal transduction

## Interactions and regulation (reference wiring, genes placed by orthology)
- Key: -> activation, -| inhibition, => induced expression, =| repressed expression, --- binding, -+- dissociation, ..> indirect effect, -/- lost interaction, ... state change.
- Orthophosphate is linked to sphS (relation type not given)
- sphS -> MYO_126170 [phoB]; MYO_16080 [phoB1] (phosphorylation)
- Potassium cation -> kdpD/chain [kdpD]

## Genes
- sphS (MYO_121470): regulation of the phosphate regulon [K07636; EC 2.7.13.3]
- MYO_126170: OmpR subfamily [K07657]
- MYO_16080: CheY subfamily [K07658]
- pstS (MYO_112720): periplasmic phosphate binding protein [K02040]
- pstS (MYO_124020): phosphate-binding periplasmic protein precursor [K02040]
- sphX (MYO_124030): SphX protein precursor [K02040]
- MYO_125670: hypothetical protein [K02040]
- kdpD (MYO_113680): potassium-transporting ATPase [K07646; EC 2.7.13.3]
- chain: two-component system, OmpR family, sensor histidine kinase KdpD [K07646; EC 2.7.13.3]
- kdpA (MYO_113640): potassium-transporting ATPase [K01546]
- kdpB (MYO_113650): potassium-transporting ATPase [K01547; EC 7.2.2.6]
- kdpC (MYO_113670): potassium-transporting ATPase [K01548]
